A KEGG organism pathway
Organism: Gordonia iterans (Prokaryotes > Bacteria > Actinomycetota > Gordonia)
Genes are placed on KEGG's reference pathway by orthology. The organism may not use every step.

[Interactions and regulation (reference wiring, genes placed by orthology)]
* C6V83_00405 [nagZ] indirectly inhibits C6V83_11675 [blaI].
* beta-Lactam antibiotics inhibits C6V83_12780 [ftsI].
* beta-Lactam antibiotics activates C6V83_11680 [blaR1].
* C6V83_11680 [blaR1] inhibits C6V83_11675 [blaI].

[Genes]
* C6V83_00405: beta-glucosidase [K01207; EC 3.2.1.52]
* C6V83_11680: Zn-dependent protease with chaperone function [K02172]
* C6V83_11675: penicillinase repressor [K02171]
* C6V83_12780: cell division protein FtsI [K03587; EC 3.4.16.4]

Name of this pathway: beta-Lactam resistance - Gordonia iterans
KEGG pathway git01501
Class: Human Diseases > Drug resistance: antimicrobial
